Organism: Aurantiacibacter marinus. Proteins placed by automatic annotation (unreviewed entries).

Sub-pathway: 5-phospho-alpha-D-ribose 1-diphosphate from D-ribose 5-phosphate (route I)
Step 1 of 1: ribose-phosphate diphosphokinase (EC 2.7.6.1). Genes: prs (AAV99_04785, A0A0H0XQI1)
  D-ribose 5-phosphate + ATP = 5-phospho-alpha-D-ribose 1-diphosphate + AMP + H(+) [RHEA:15609]

Pathway: 5-phospho-alpha-D-ribose 1-diphosphate biosynthesis (metabolic intermediate biosynthesis) in Aurantiacibacter marinus.
